# Phosphotransferase system (PTS) - Sphingorhabdus lutea
KEGG pathway sphl02060
Organism: Sphingorhabdus lutea (Prokaryotes > Bacteria > Alphaproteobacteria > Sphingorhabdus)
Projected from a reference pathway through KEGG orthologs, so not all of it need apply to this organism.
Class: Environmental Information Processing > Membrane transport

Interactions and regulation (reference wiring, genes placed by orthology)
  LPB140_08530 [ptsH] activates LPB140_08525 [manXa] by phosphorylation.
  LPB140_08525 [manXa] is linked to D-Mannose 6-phosphate (relation type not given).
  D-Mannose is linked to LPB140_08525 [manXa] (relation type not given).
  Nitrogen is linked to LPB140_01665 [ptsN] (relation type not given).

Genes
  LPB140_08530: serine kinase [K02784]
  LPB140_08525: PTS fructose transporter subunit IIA [K02793; EC 2.7.1.191]
  LPB140_05950: phosphoenolpyruvate--protein phosphotransferase [K08484; EC 2.7.3.9]
  LPB140_01665: hypothetical protein [K02806; EC 2.7.1.-]
